Dimethylallyl diphosphate biosynthesis in Heyndrickxia oleronia

Class: Isoprenoid biosynthesis. Proteins placed by automatic annotation (unreviewed entries).

Sub-pathway: dimethylallyl diphosphate from (2E)-4-hydroxy-3-methylbutenyl diphosphate
Step 1 of 1: 4-hydroxy-3-methylbut-2-enyl diphosphate reductase (EC 1.17.7.4). Genes: ispH (BWZ43_12085, A0A8E2IB27)
  dimethylallyl diphosphate + 2 oxidized [2Fe-2S]-[ferredoxin] + H2O = (2E)-4-hydroxy-3-methylbut-2-enyl diphosphate + 2 reduced [2Fe-2S]-[ferredoxin] + 2 H(+) [RHEA:24825]
  isopentenyl diphosphate + 2 oxidized [2Fe-2S]-[ferredoxin] + H2O = (2E)-4-hydroxy-3-methylbut-2-enyl diphosphate + 2 reduced [2Fe-2S]-[ferredoxin] + 2 H(+) [RHEA:24488]
